MapMan bin: External stimuli response > temperature > Hsp (heat-shock-responsive protein) families > Hsp90 family
Species: Chondrus crispus
Database: MapMan bin assignment (Mercator4 X4, Ensembl Plants 39)
Identifier: 26.3.2.2
Parent bin: External stimuli response > temperature > Hsp (heat-shock-responsive protein) families
Child terms with annotated genes: External stimuli response > temperature > Hsp (heat-shock-responsive protein) families > Hsp90 family > Hsp90 protein (7)

External stimuli response > temperature > Hsp (heat-shock-responsive protein) families > Hsp90 family > Hsp90 protein (7):
CHC_T00002029001 CHC_T00003878001 CHC_T00004017001 CHC_T00004213001 CHC_T00004336001 CHC_T00005108001 CHC_T00008311001
